Organism: Colletotrichum graminicola M1.001. Proteins placed by automatic annotation (unreviewed entries).

Sub-pathway: L-leucine from 3-methyl-2-oxobutanoate
Step 2 of 4: 3-isopropylmalate dehydratase (EC 4.2.1.33). Genes: GLRG_06110 (E3QJC8)
  (2R,3S)-3-isopropylmalate = (2S)-2-isopropylmalate [RHEA:32287]
Step 3 of 4: 3-isopropylmalate dehydrogenase (EC 1.1.1.85). Genes: GLRG_03693 (E3QCG1)
  (2R,3S)-3-isopropylmalate + NAD(+) = 4-methyl-2-oxopentanoate + CO2 + NADH [RHEA:32271]

Pathway: L-leucine biosynthesis (amino-acid biosynthesis) in Colletotrichum graminicola M1.001.
